A KEGG organism pathway
Organism: Flavobacterium acetivorans (Prokaryotes > Bacteria > Bacteroidota > Flavobacterium)
The steps and any description are KEGG's general ones. This genome's genes are matched to them by orthology.
Only part of this genome's gene assignments is listed here.

Genes:
  rpoB (LNP19_07475): DNA-directed RNA polymerase subunit beta [K03043; EC 2.7.7.6]
  rpoC (LNP19_07480): DNA-directed RNA polymerase subunit beta' [K03046; EC 2.7.7.6]

The pathway described above: RNA polymerase - Flavobacterium acetivorans
KEGG pathway fav03020
Class: Genetic Information Processing > Transcription
